A KEGG organism pathway
Organism: Streptomyces davaonensis (Prokaryotes > Bacteria > Actinomycetota > Streptomyces)
Genes are placed on KEGG's reference pathway by orthology. The organism may not use every step.

Reaction sequence 1
(1) L-Valine <=> 3-Methyl-2-oxobutanoic acid. L-Valine + 2-Oxoglutarate <=> 3-Methyl-2-oxobutanoic acid + L-Glutamate (R01214, EC 2.6.1.42). Catalysed by branched-chain amino acid aminotransferase: ilvE (BN159_2876), BN159_7039, BN159_6761.
(2) 3-Methyl-2-oxobutanoic acid => 2-Dehydropantoate. 5,10-Methylenetetrahydrofolate + 3-Methyl-2-oxobutanoic acid + H2O <=> Tetrahydrofolate + 2-Dehydropantoate (R01226, EC 2.1.2.11). Catalysed by 3-methyl-2-oxobutanoate hydroxymethyltransferase: panB (BN159_6175).
(3) 2-Dehydropantoate <=> (R)-Pantoate. (R)-Pantoate + NADP+ <=> 2-Dehydropantoate + NADPH + H+ (R02472, EC 1.1.1.169). Catalysed by 2-dehydropantoate 2-reductase: BN159_2243, BN159_1871, BN159_6007.
(4) New starting compound: L-Aspartate => beta-Alanine. L-Aspartate <=> beta-Alanine + CO2 (R00489, EC 4.1.1.11). Catalysed by aspartate 1-decarboxylase: panD (BN159_1481).
(5) (R)-Pantoate + beta-Alanine => Pantothenate. ATP + (R)-Pantoate + beta-Alanine <=> AMP + Diphosphate + Pantothenate (R02473, EC 6.3.2.1). Catalysed by pantoate--beta-alanine ligase: panC (BN159_4039).

Reaction sequence 2
(1) Pantothenate => D-4'-Phosphopantothenate. ATP + Pantothenate <=> ADP + D-4'-Phosphopantothenate (R03018, EC 2.7.1.33). Catalysed by type I pantothenate kinase: coaA (BN159_3684); type III pantothenate kinase: coaX (BN159_4036).
(2) D-4'-Phosphopantothenate => (R)-4'-Phosphopantothenoyl-L-cysteine. CTP + D-4'-Phosphopantothenate + L-Cysteine <=> CMP + Diphosphate + (R)-4'-Phosphopantothenoyl-L-cysteine (R04231, EC 6.3.2.5). Catalysed by phosphopantothenoylcysteine decarboxylase / phosphopantothenate---cysteine ligase: coaBC (BN159_7111).
(3) (R)-4'-Phosphopantothenoyl-L-cysteine => Pantetheine 4'-phosphate. (R)-4'-Phosphopantothenoyl-L-cysteine <=> Pantetheine 4'-phosphate + CO2 (R03269, EC 4.1.1.36). Catalysed by phosphopantothenoylcysteine decarboxylase / phosphopantothenate---cysteine ligase: coaBC.
(4) Pantetheine 4'-phosphate <=> Dephospho-CoA. ATP + Pantetheine 4'-phosphate <=> Diphosphate + Dephospho-CoA (R03035, EC 2.7.7.3). Catalysed by pantetheine-phosphate adenylyltransferase: coaD (BN159_2825).
(5) Dephospho-CoA => CoA. ATP + Dephospho-CoA <=> ADP + CoA (R00130, EC 2.7.1.24). Catalysed by dephospho-CoA kinase: coaE (BN159_6475).

Further reactions
- 3-Aminopropanal => beta-Alanine. 3-Aminopropanal + NAD+ + H2O <=> beta-Alanine + NADH + H+ (R00904, EC 1.2.1.3). Catalysed by aldehyde dehydrogenase (NAD+): dhaS (BN159_3486), yfmT (BN159_4075), BN159_6862, BN159_6072.
- Pantetheine 4'-phosphate <=> Dephospho-CoA. Dephospho-CoA + H2O <=> Pantetheine 4'-phosphate + AMP (R03036, EC 3.6.1.9). Catalysed by nucleoside triphosphate diphosphatase: BN159_5181.
- CoA + Apo-[acyl-carrier protein] => Acyl-carrier protein + Adenosine 3',5'-bisphosphate. CoA + Apo-[acyl-carrier protein] <=> Adenosine 3',5'-bisphosphate + Acyl-carrier protein (R01625, EC 2.7.8.7, 2.7.8.-). Catalysed by holo-[acyl-carrier protein] synthase: BN159_3678; 4'-phosphopantetheinyl transferase: BN159_1360, pyr30 (BN159_2493), BN159_7991.
- Pyruvate => (S)-2-Acetolactate. (S)-2-Acetolactate + CO2 <=> 2 Pyruvate (R00226, EC 2.2.1.6). Catalysed by acetolactate synthase I/II/III large subunit: ilvB (BN159_2891), BN159_5510; acetolactate synthase I/III small subunit: ilvH (BN159_2890).
- (S)-2-Acetolactate => (R)-2,3-Dihydroxy-3-methylbutanoate. (R)-2,3-Dihydroxy-3-methylbutanoate + NADP+ <=> (S)-2-Acetolactate + NADPH + H+ (R04439, EC 1.1.1.86). Catalysed by ketol-acid reductoisomerase: ilvC (BN159_2889), BN159_7896.
- (R)-2,3-Dihydroxy-3-methylbutanoate => 3-Methyl-2-oxobutanoic acid. (R)-2,3-Dihydroxy-3-methylbutanoate <=> 3-Methyl-2-oxobutanoic acid + H2O (R04441, EC 4.2.1.9). Catalysed by dihydroxy-acid dehydratase: ilvD (BN159_4004).
- 5,6-Dihydrouracil => 3-Ureidopropionate. 5,6-Dihydrouracil + H2O <=> 3-Ureidopropionate (R02269, EC 3.5.2.2). Catalysed by dihydropyrimidinase: hyuA (BN159_1993).
- 3-Ureidopropionate => beta-Alanine. 3-Ureidopropionate + H2O <=> beta-Alanine + CO2 + Ammonia (R00905, EC 3.5.1.6). Catalysed by beta-ureidopropionase: BN159_1994, BN159_1997.
- Pantetheine => Pantetheine 4'-phosphate. ATP + Pantetheine <=> ADP + Pantetheine 4'-phosphate (R02971, EC 2.7.1.33). Catalysed by type I pantothenate kinase: coaA; type III pantothenate kinase: coaX.
- N-((R)-Pantothenoyl)-L-cysteine => (R)-4'-Phosphopantothenoyl-L-cysteine. ATP + N-((R)-Pantothenoyl)-L-cysteine <=> ADP + (R)-4'-Phosphopantothenoyl-L-cysteine (R04391, EC 2.7.1.33). Catalysed by type I pantothenate kinase: coaA; type III pantothenate kinase: coaX.

Name of this pathway: Pantothenate and CoA biosynthesis - Streptomyces davaonensis
KEGG pathway sdv00770
Class: Metabolism > Metabolism of cofactors and vitamins

Modules complete in this genome
- Valine/isoleucine biosynthesis, pyruvate => valine / 2-oxobutanoate => isoleucine (M00019)
- Pantothenate biosynthesis, valine/L-aspartate => pantothenate (M00119)
- Coenzyme A biosynthesis, pantothenate => CoA (M00120)
